EMBL GEMs Polaribacter atrinae KACC 17473: Lipopolysaccharide Biosynthesis / Recycling
Organism: Polaribacter atrinae KACC 17473
47 reactions and 23 genes.
The model file names no subsystems; reactions are grouped by the subsystem or pathway that their identifiers have in BiGG, VMH, KEGG or MetaCyc, so a group may be only a fragment of its pathway.

- D-Arabinose 5-phosphate + H2O + Phosphoenolpyruvate -> 3-Deoxy-D-manno-octulosonate 8-phosphate + Phosphate in the cytosol. 3-deoxy -D-manno-octulosonic -acid 8-phosphate synthase (EC 2.5.1.55), encoded by WP_068451422.1.
- H2O + 3-Deoxy-D-manno-octulosonate 8-phosphate -> 3-Deoxy-D-manno-2-octulosonate + Phosphate in the cytosol. 3-deoxy-manno-octulosonate-8-phosphatase (EC 3.1.3.45), encoded by WP_068451813.1.
- CTP + 3-Deoxy-D-manno-2-octulosonate -> CMP-3-deoxy-D-manno-octulosonate + Diphosphate in the cytosol. 3-deoxy-manno-octulosonate cytidylyltransferase (EC 2.7.7.38), encoded by WP_068449945.1.
- CMP-3-deoxy-D-manno-octulosonate + 2,3,2'3'-Tetrakis(beta-hydroxymyristoyl)-D-glucosaminyl-1,6-beta-D-glucosamine 1,4'-bisphosphate -> CMP + H+ + KDO-lipid IV(A) in the cytosol. 3-deoxy-D-manno-octulosonic acid transferase (EC 2.4.99.12), encoded by WP_068447035.1.
- CMP-3-deoxy-D-manno-octulosonate + KDO-lipid IV(A) -> CMP + H+ + KDO(2)-lipid IV(A) in the cytosol. 3-deoxy-D-manno-octulosonic acid transferase (EC 2.4.99.13), encoded by WP_068447035.1.
- Dodecanoyl-ACP (n-C12:0ACP) + KDO(2)-lipid IV(A) -> Acyl carrier protein + KDO(2)-lipid IV(A) with laurate in the cytosol. Endotoxin Synthesis (lauroyl transferase) (EC 2.3.1.241), encoded by WP_068450097.1.
- (R)-3-Hydroxytetradecanoyl-[acyl-carrier protein] + UDP-N-acetyl-D-glucosamine <-> Acyl carrier protein + UDP-3-O-(3-hydroxytetradecanoyl)-N-acetylglucosamine in the cytosol. UDP-N-acetylglucosamine acyltransferase (EC 2.3.1.129), encoded by WP_068448164.1.
- (R)-3-Hydroxytetradecanoyl-[acyl-carrier protein] + UDP-2-N-acetylglucose-2,3-diamine <-> Acyl carrier protein + H+ + UDP-3-N-(3-hydroxytetradecanoyl)-2-N-acetylglucosediamine in the cytosol. UDP-2-N-acetylglucose-2,3-diamine acyltransferase, encoded by WP_068448164.1.
- H2O + UDP-3-N-(3-hydroxytetradecanoyl)-2-N-acetylglucosediamine -> Acetate + UDP-3-N-(3-hydroxytetradecanoyl)-glucose-2,3-diamine in the cytosol. UDP-3-N-2-N-acetylglucosediamine deacetylase, no gene assigned.
- (R)-3-Hydroxytetradecanoyl-[acyl-carrier protein] + UDP-3-N-(3-hydroxytetradecanoyl)-glucose-2,3-diamine -> Acyl carrier protein + H+ + UDP-2,3-bis(3-hydroxytetradecanoyl)glucosediamine in the cytosol. UDP-3-N-(3-hydroxymyristoyl)glucosediamine 2-N-acyltransferase, encoded by WP_068448076.1.
- 2,3-Bis(3-hydroxytetradecanoyl)-beta-D-glucosediamine 1-phosphate + UDP-2,3-bis(3-hydroxytetradecanoyl)glucosediamine -> H+ + UDP + Lipid A Disaccharide (glucosediaminyl) in the cytosol. Lipid A disaccaride synthase (glucosediaminyl), encoded by WP_068449499.1.
- ATP + Lipid A Disaccharide (glucosediaminyl) -> ADP + H+ + 2,3,2'3'-Tetrakis(beta-hydroxymyristoyl)-D-glucosaminyl-1,6-beta-D-glucosediaminyl 1,4'-bisphosphate in the cytosol. Tetraacyldisaccharide 4'kinase (glucosediaminyl), encoded by WP_068448348.1.
- CMP-3-deoxy-D-manno-octulosonate + 2,3,2'3'-Tetrakis(beta-hydroxymyristoyl)-D-glucosaminyl-1,6-beta-D-glucosediaminyl 1,4'-bisphosphate -> CMP + H+ + KDO-lipid IV(A) (glucosediaminyl) in the cytosol. 3-deoxy-D-manno-octulosonic acid transferase (glucosediaminyl), encoded by WP_068447035.1.
- CMP-3-deoxy-D-manno-octulosonate + KDO-lipid IV(A) (glucosediaminyl) -> CMP + H+ + KDO(2)-lipid IV(A) (glucosediaminyl) in the cytosol. 3-deoxy-D-manno-octulosonic acid transferase (glucosediaminyl), encoded by WP_068447035.1.
- Dodecanoyl-ACP (n-C12:0ACP) + KDO(2)-lipid IV(A) (glucosediaminyl) -> Acyl carrier protein + KDO(2)-lipid IV(A) with laurate (glucosediaminyl) in the cytosol. Endotoxin Synthesis (lauroyl transferase) (glucosediaminyl), no gene assigned.
- Myristoyl-ACP (n-C14:0ACP) + KDO(2)-lipid IV(A) with laurate (glucosediaminyl) -> Acyl carrier protein + KDO(2)-lipid (A) (glucosediaminyl) in the cytosol. Endotoxin Synthesis (myristoyl transferase) (glucosediaminyl), no gene assigned.
- ADP-L-glycero-D-manno-heptose + KDO(2)-lipid (A) (glucosediaminyl) -> ADP + H+ + Heptosyl-kdo2-lipidA (glucosediaminyl) in the cytosol. Heptosyltransferase I (LPS core synthesis) (glucosediaminyl), no gene assigned.
- ADP-L-glycero-D-manno-heptose + Heptosyl-kdo2-lipidA (glucosediaminyl) -> ADP + H+ + Heptosyl-heptosyl-kdo2-lipidA (glucosediaminyl) in the cytosol. Heptosyltransferase II (LPS core synthesis) (glucosediaminyl), no gene assigned.
- UDPglucose + Heptosyl-heptosyl-kdo2-lipidA (glucosediaminyl) -> H+ + UDP + Glucosyl-heptosyl-heptosyl-kdo2-lipidA (glucosediamine) in the cytosol. Glucosyltransferase (LPS core synthesis) (glucosediamine) (glucosyl-(1->4Hep1)-heptosyl-(1->3)-heptosyl-(1->5)-kdo2-lipidA), encoded by WP_068450232.1.
- ADP-L-glycero-D-manno-heptose + Glucosyl-heptosyl-heptosyl-kdo2-lipidA (glucosediamine) -> ADP + H+ + Heptosyl-glucosyl-heptosyl-heptosyl-kdo2-lipidA (glucosediamine) in the cytosol. Heptosyltransferase (LPS core synthesis) (glucosediamine) (heptosyl-(1->3Hep2)-glucosyl-(1->4Hep1)-heptosyl-(1->3)-heptosyl-(1->5)-kdo2-lipidA), no gene assigned.
- ATP [cytosol] + H2O [cytosol] + Heptosyl-glucosyl-heptosyl-heptosyl-kdo2-lipidA (glucosediamine) [cytosol] -> ADP [cytosol] + H+ [cytosol] + Phosphate [cytosol] + Heptosyl-glucosyl-heptosyl-heptosyl-kdo2-lipidA (glucosediamine) [periplasm]. Geobacter metallireucens modelified lipid A transport via ABC system (periplasm), encoded by WP_068450251.1.
- Undecaprenyl phosphate-4-amino-4-deoxy-L-arabinose + Heptosyl-glucosyl-heptosyl-heptosyl-kdo2-lipidA (glucosediamine) -> Undecaprenyl phosphate + 4-Amino-4-deoxy-L-arabinose modified core oligosaccharide lipid A (G. metallireducens, variant 2) in the periplasm. 4-amino-4-deoxy-L-arabinotransferase (LPS lipid A modification, periplasmic face of membrane)), no gene assigned.
- ATP [cytosol] + H2O [cytosol] + 4-Amino-4-deoxy-L-arabinose modified core oligosaccharide lipid A (G. metallireducens, variant 2) [periplasm] -> ADP [cytosol] + H+ [cytosol] + Phosphate [cytosol] + 4-Amino-4-deoxy-L-arabinose modified core oligosaccharide lipid A (G. metallireducens, variant 2) [extracellular space]. G. metallireducens core lipid A transport via ABC system (periplasm to extracellular), no gene assigned.
- Undecaprenyl phosphate [periplasm] -> Undecaprenyl phosphate [cytosol]. Undecaprenyl phosphate transport (cytoplasm to periplasm), no gene assigned.
- Undecaprenyl phosphate + UDPgalactose -> UMP + Undecaprenyl-diphosphate-galactose in the cytosol. Galactosyltransferase LPS O antigen biosynthesis, no gene assigned.
- DTDP-L-rhamnose + Undecaprenyl-diphosphate-galactose -> DTDP + H+ + Undecaprenyl-diphosphate-galactose-rhamnose in the cytosol. Rhamnosyl transferase LPS O antigen biosynthesis, no gene assigned.
- GDP-D-mannose + Undecaprenyl-diphosphate-galactose-rhamnose -> GDP + H+ + Undecaprenyl-diphosphate-galactose-rhamnose-mannose in the cytosol. Mannosyl transferase LPS O antigen biosynthesis, no gene assigned.
- Undecaprenyl-diphosphate-galactose-rhamnose-mannose + CDP-abequose -> CDP + H+ + Undecaprenyl diphosphate galactose-rhamnose-mannose-abequose in the cytosol. Abequosyl transferase LPS O antigen biosynthesis, no gene assigned.
- H2O + UDP-2,3-bis(3-hydroxytetradecanoyl)glucosediamine -> 2 H+ + UMP + 2,3-Bis(3-hydroxytetradecanoyl)-beta-D-glucosediamine 1-phosphate in the cytosol. UDP-N-2,N-3-di-(3-hydroxyacyl)glucosediamine pyrophosphatase, encoded by WP_068447640.1.
- H2O + UDP-3-O-(3-hydroxytetradecanoyl)-N-acetylglucosamine -> Acetate + UDP-3-O-(3-hydroxytetradecanoyl)-D-glucosamine in the cytosol. UDP-3-O-acetylglucosamine deacetylase (EC 3.5.1.108), encoded by WP_068448074.1.
- (R)-3-Hydroxytetradecanoyl-[acyl-carrier protein] + UDP-3-O-(3-hydroxytetradecanoyl)-D-glucosamine -> Acyl carrier protein + H+ + UDP-2,3-bis(3-hydroxytetradecanoyl)glucosamine in the cytosol. UDP-3-O-(3-hydroxymyristoyl)glucosamine acyltransferase (EC 2.3.1.191), encoded by WP_068448076.1 or WP_068450006.1.
- 2,3-Bis(3-hydroxytetradecanoyl)-beta-D-glucosaminyl 1-phosphate + UDP-2,3-bis(3-hydroxytetradecanoyl)glucosamine -> H+ + Lipid A Disaccharide + UDP in the cytosol. Lipid A disaccaride synthase (EC 2.4.1.182), encoded by WP_068449499.1.
- ATP + Lipid A Disaccharide -> ADP + H+ + 2,3,2'3'-Tetrakis(beta-hydroxymyristoyl)-D-glucosaminyl-1,6-beta-D-glucosamine 1,4'-bisphosphate in the cytosol. Tetraacyldisaccharide 4'kinase (EC 2.7.1.130), encoded by WP_068448348.1.
- H2O + UDP-2,3-bis(3-hydroxytetradecanoyl)glucosamine -> 2 H+ + 2,3-Bis(3-hydroxytetradecanoyl)-beta-D-glucosaminyl 1-phosphate + UMP in the cytosol. UDP-sugar hydrolase (EC 3.6.1.54), encoded by WP_068447640.1 or WP_068452882.1.
- KDO(2)-lipid IV(A) with laurate + Myristoyl-ACP (n-C14:0ACP) -> Acyl carrier protein + KDO(2)-lipid (A) in the cytosol. Endotoxin Synthesis (myristoyl transferase) (EC 2.3.1.243), no gene assigned.
- ATP [cytosol] + H2O [cytosol] + KDO(2)-lipid (A) [cytosol] -> ADP [cytosol] + H+ [cytosol] + Phosphate [cytosol] + KDO(2)-lipid (A) [periplasm]. Lipid A transport via ABC system (periplasm), encoded by WP_068448714.1 or WP_068450065.1 or WP_068450251.1.
- ATP [cytosol] + H2O [cytosol] + KDO(2)-lipid (A) [periplasm] -> ADP [cytosol] + H+ [cytosol] + Phosphate [cytosol] + KDO(2)-lipid (A) [extracellular space]. Lipid A transport via ABC system (periplasm to extracellular), no gene assigned.
- Sedoheptulose 7-phosphate -> D-Glycero-D-manno-heptose 7-phosphate in the cytosol. Sedoheptulose 7-phosphate isomerase (EC 5.3.1.28), no gene assigned.
- ATP + D-Glycero-D-manno-heptose 7-phosphate -> ADP + D-Glycero-D-manno-heptose 1,7-bisphosphate + H+ in the cytosol. D-glycero-D-manno-heptose 7-phosphate kinase, encoded by WP_068448636.1 or WP_068451188.1.
- D-Glycero-D-manno-heptose 1,7-bisphosphate + H2O -> D-Glycero-D-manno-heptose 1-phosphate + Phosphate in the cytosol. D-glycero-D-manno-heptose 1,7-bisphosphate phosphatase, no gene assigned.
- ATP + D-Glycero-D-manno-heptose 1-phosphate + H+ -> ADP-D-glycero-D-manno-heptose + Diphosphate in the cytosol. D-glycero-D-manno-hepose 1-phosphate adenyltransferase (EC 2.7.7.70), encoded by WP_068448636.1 or WP_068451188.1.
- ADP-D-glycero-D-manno-heptose -> ADP-L-glycero-D-manno-heptose in the cytosol. ADP-D-glycero-D-manno-heptose epimerase (EC 5.1.3.20), encoded by WP_068450448.1.
- NAD+ + UDP-N-acetyl-D-glucosamine <-> H+ + NADH + UDP-2-acetamido-2-deoxy-alpha-D-ribo-hexopyranos-3-ulose in the cytosol. UDP-N-acetylglucosamine 3-dehydrogenase, NAD-dependent, encoded by WP_068451803.1.
- L-Glutamate + UDP-2-acetamido-2-deoxy-alpha-D-ribo-hexopyranos-3-ulose <-> 2-Oxoglutarate + UDP-2-N-acetylglucose-2,3-diamine in the cytosol. UDP-2-acetamido-2-deoxy-alpha-D-ribo-hexopyranos-3-ulose 3-aminotransferase, encoded by WP_068449609.1.
- L-Glutamate + UDP-4-keto-pyranose <-> 2-Oxoglutarate + Uridine 5''-diphospho-{beta}-4-deoxy-4-amino-L-arabinose in the cytosol. UDP-4''-ketopentose:UDP-4-amino-4-deoxy-L-arabinose aminotransferase (EC 2.6.1.87), encoded by WP_068448621.1.
- NAD+ + UDP-D-glucuronate -> CO2 + NADH + UDP-4-keto-pyranose in the cytosol. UDP-glucuronate C-4'' decarboxylase (EC 1.1.1.305), no gene assigned.
- Undecaprenyl phosphate-4-amino-4-deoxy-L-arabinose [cytosol] -> Undecaprenyl phosphate-4-amino-4-deoxy-L-arabinose [periplasm]. Transport (cytoplasm to periplasm), no gene assigned.

Genes: WP_068450448.1, WP_068450097.1, WP_068450232.1, WP_068450251.1, WP_068448636.1, WP_068451188.1, WP_068449945.1, WP_068451813.1, WP_068451422.1, WP_068448714.1, WP_068450065.1, WP_068449499.1, WP_068447035.1, WP_068448348.1, WP_068448076.1, WP_068450006.1, WP_068451803.1, WP_068449609.1, WP_068448164.1, WP_068448621.1, WP_068448074.1, WP_068447640.1, WP_068452882.1